Amino sugar and nucleotide sugar metabolism - Microbacterium invictum
KEGG pathway minv00520
Organism: Microbacterium invictum (Prokaryotes > Bacteria > Actinomycetota > Microbacterium)
Projected from a reference pathway through KEGG orthologs, so not all of it need apply to this organism.
Class: Metabolism > Glycan biosynthesis and metabolism

## UDP-MurNAc biosynthesis, Fru-6P => UDP-MurNAc (module M00995, complete in this genome)
1) D-Fructose 6-phosphate => D-Glucosamine 6-phosphate. L-Glutamine + D-Fructose 6-phosphate <=> L-Glutamate + D-Glucosamine 6-phosphate (R00768, EC 2.6.1.16). Catalysed by glutamine---fructose-6-phosphate transaminase (isomerizing): glmS (T9R20_13680).
2) D-Glucosamine 6-phosphate <=> alpha-D-Glucosamine 1-phosphate. alpha-D-Glucosamine 1-phosphate <=> D-Glucosamine 6-phosphate (R02060, EC 5.4.2.10). Catalysed by phosphoglucosamine mutase: glmM (T9R20_13760).
3) alpha-D-Glucosamine 1-phosphate => N-Acetyl-alpha-D-glucosamine 1-phosphate. Acetyl-CoA + alpha-D-Glucosamine 1-phosphate <=> CoA + N-Acetyl-alpha-D-glucosamine 1-phosphate (R05332, EC 2.3.1.157). Catalysed by bifunctional UDP-N-acetylglucosamine pyrophosphorylase / glucosamine-1-phosphate N-acetyltransferase: glmU (T9R20_07045).
4) N-Acetyl-alpha-D-glucosamine 1-phosphate => UDP-N-acetyl-alpha-D-glucosamine. UTP + N-Acetyl-alpha-D-glucosamine 1-phosphate <=> Diphosphate + UDP-N-acetyl-alpha-D-glucosamine (R00416, EC 2.7.7.23). Catalysed by bifunctional UDP-N-acetylglucosamine pyrophosphorylase / glucosamine-1-phosphate N-acetyltransferase: glmU.
5) UDP-N-acetyl-alpha-D-glucosamine => UDP-N-acetyl-3-(1-carboxyvinyl)-D-glucosamine. Phosphoenolpyruvate + UDP-N-acetyl-alpha-D-glucosamine <=> UDP-N-acetyl-3-(1-carboxyvinyl)-D-glucosamine + Orthophosphate (R00660, EC 2.5.1.7). Catalysed by UDP-N-acetylglucosamine 1-carboxyvinyltransferase: murA (T9R20_08225).
6) UDP-N-acetyl-3-(1-carboxyvinyl)-D-glucosamine => UDP-N-acetylmuramate. UDP-N-acetylmuramate + NAD+ <=> UDP-N-acetyl-3-(1-carboxyvinyl)-D-glucosamine + NADH + H+ (R03191, EC 1.3.1.98). Catalysed by UDP-N-acetylmuramate dehydrogenase: T9R20_05155. Alternatively: UDP-N-acetylmuramate + NADP+ <=> UDP-N-acetyl-3-(1-carboxyvinyl)-D-glucosamine + NADPH + H+ (R03192, EC 1.3.1.98). Catalysed by UDP-N-acetylmuramate dehydrogenase: T9R20_05155.

## UDP-Glc biosynthesis, Glc => UDP-Glc (module M00549, complete in this genome)
1) alpha-D-Glucose => alpha-D-Glucose 6-phosphate. ATP + alpha-D-Glucose <=> ADP + alpha-D-Glucose 6-phosphate (R01786, EC 2.7.1.2). Catalysed by glucokinase: T9R20_01625, T9R20_02170, T9R20_10845, T9R20_12860. Alternatively: Polyphosphate + alpha-D-Glucose <=> Polyphosphate + alpha-D-Glucose 6-phosphate (R02189, EC 2.7.1.63). Catalysed by polyphosphate glucokinase: T9R20_09265.
2) alpha-D-Glucose 6-phosphate <=> D-Glucose 1-phosphate. D-Glucose 1-phosphate <=> alpha-D-Glucose 6-phosphate (R00959, EC 5.4.2.2). Catalysed by phosphoglucomutase: pgm (T9R20_03135).
3) D-Glucose 1-phosphate <=> UDP-glucose. UTP + D-Glucose 1-phosphate <=> Diphosphate + UDP-glucose (R00289, EC 2.7.7.9). Catalysed by UTP--glucose-1-phosphate uridylyltransferase: galU (T9R20_06585).

## GDP-Man biosynthesis, Fru-6P => GDP-Man (module M01000, complete in this genome)
1) D-Fructose 6-phosphate <=> D-Mannose 6-phosphate. D-Mannose 6-phosphate <=> D-Fructose 6-phosphate (R00772, EC 5.3.1.8). Catalysed by mannose-6-phosphate isomerase: manA (T9R20_01770), manA (T9R20_12255).
2) D-Mannose 6-phosphate <=> D-Mannose 1-phosphate (R01818, EC 5.4.2.8). Catalysed by phosphomannomutase: T9R20_12470.
3) D-Mannose 1-phosphate <=> GDP-mannose. GTP + D-Mannose 1-phosphate <=> Diphosphate + GDP-mannose (R00885, EC 2.7.7.13). Catalysed by mannose-1-phosphate guanylyltransferase: T9R20_12560.

## UDP-Gal biosynthesis, Gal => UDP-Gal (module M00554, complete in this genome)
1) alpha-D-Galactose => alpha-D-Galactose 1-phosphate. ATP + alpha-D-Galactose <=> ADP + alpha-D-Galactose 1-phosphate (R01092, EC 2.7.1.6). Catalysed by galactokinase: galK (T9R20_03105).
2) alpha-D-Galactose 1-phosphate <=> UDP-alpha-D-galactose. UDP-glucose + alpha-D-Galactose 1-phosphate <=> D-Glucose 1-phosphate + UDP-alpha-D-galactose (R00955, EC 2.7.7.12). Catalysed by UDPglucose--hexose-1-phosphate uridylyltransferase: galT (T9R20_03110).

## UDP-Galf biosynthesis, UDP-Glc => UDP-Galf (module M01004, complete in this genome)
1) UDP-glucose <=> UDP-alpha-D-galactose (R00291, EC 5.1.3.2). Catalysed by UDP-glucose 4-epimerase: galE (T9R20_03120).
2) UDP-alpha-D-galactose <=> UDP-alpha-D-galactofuranose (R00505, EC 5.4.99.9). Catalysed by UDP-galactopyranose mutase: glf (T9R20_12290).

## Further reactions
UDP-glucose => UDP-glucuronate. UDP-glucose + H2O + 2 NAD+ <=> UDP-glucuronate + 2 NADH + 2 H+ (R00286, EC 1.1.1.22). Catalysed by UDPglucose 6-dehydrogenase: T9R20_14170.
D-Glucosamine 6-phosphate => D-Fructose 6-phosphate. D-Glucosamine 6-phosphate + H2O <=> D-Fructose 6-phosphate + Ammonia (R00765, EC 3.5.99.6). Catalysed by glucosamine-6-phosphate deaminase: T9R20_12855.
N-Acetyl-D-glucosamine 6-phosphate => D-Glucosamine 6-phosphate. N-Acetyl-D-glucosamine 6-phosphate + H2O <=> D-Glucosamine 6-phosphate + Acetate (R02059, EC 3.5.1.25). Catalysed by N-acetylglucosamine-6-phosphate deacetylase: nagA (T9R20_06820).
Chitobiose => N-Acetyl-D-glucosamine. Chitobiose + H2O <=> 2 N-Acetyl-D-glucosamine (R00022, EC 3.2.1.52). Catalysed by hexosaminidase: T9R20_12805.
alpha-D-Glucose 6-phosphate <=> beta-D-Fructose 6-phosphate (R02740, EC 5.3.1.9). Catalysed by glucose-6-phosphate isomerase: T9R20_10415.
alpha-D-Glucose 6-phosphate <=> D-Fructose 6-phosphate (R13199, EC 5.3.1.9). Catalysed by glucose-6-phosphate isomerase: T9R20_10415.
D-Glucose 1-phosphate <=> ADP-glucose. ATP + D-Glucose 1-phosphate <=> Diphosphate + ADP-glucose (R00948, EC 2.7.7.27). Catalysed by glucose-1-phosphate adenylyltransferase: T9R20_10285.
D-Glucose 1-phosphate => dTDP-glucose. dTTP + D-Glucose 1-phosphate <=> Diphosphate + dTDP-glucose (R02328, EC 2.7.7.24). Catalysed by glucose-1-phosphate thymidylyltransferase: rfbA (T9R20_12300).
1,4-beta-D-Xylan => D-Xylose. D-Xylose + 1,4-beta-D-Xylan <=> 1,4-beta-D-Xylan + H2O (R01433, EC 3.2.1.37). Catalysed by xylan 1,4-beta-xylosidase: T9R20_15775.
UDP-L-arabinose <=> UDP-L-arabinofuranose (R09009, EC 5.4.99.9). Catalysed by UDP-galactopyranose mutase: glf.
Arabinan => L-Arabinose. Arabinan + H2O <=> Arabinan + L-Arabinose (R01762, EC 3.2.1.55). Catalysed by alpha-L-arabinofuranosidase: T9R20_04225.
D-Fructose => D-Fructose 6-phosphate. ATP + D-Fructose <=> ADP + D-Fructose 6-phosphate (R00760, EC 2.7.1.4). Catalysed by fructokinase: T9R20_05045.

## Compounds on the reference map, across all species
UDP-glucose; D-Glucose; UDP-N-acetyl-alpha-D-glucosamine; UDP-alpha-D-galactose; D-Fructose 6-phosphate; D-Fructose; GDP-mannose; D-Glucose 1-phosphate; N-Acetyl-D-glucosamine; D-Mannose; UDP-glucuronate; D-Xylose; UDP-D-xylose; D-Glucuronate; UDP-N-acetyl-D-galactosamine; D-Arabinose; L-Arabinose; alpha-D-Glucose; D-Mannose 6-phosphate; GDP-L-fucose; D-Glucosamine; D-Galacturonate; D-Glucosamine 6-phosphate; N-Acetyl-D-glucosamine 6-phosphate; GDP-glucose; alpha-D-Galactose 1-phosphate; Chitin; ADP-glucose; CDP-glucose; UDP-D-galacturonate; D-Mannose 1-phosphate; N-Acetyl-D-mannosamine; alpha-D-Glucose 6-phosphate; Pectin; Chitosan; dTDP-glucose; UDP-L-arabinose; GDP-D-mannuronate; alpha-D-Galactose; L-Fucose; UDP-N-acetylmuramate; N-Acetyl-D-galactosamine; UDP-N-acetyl-D-mannosamine; UDP-apiose; Chitobiose; D-Galactosamine; GDP-L-galactose; 1,4-beta-D-Xylan; Arabinan; N-Acetylmuramate; L-Fucose 1-phosphate; UDP-alpha-D-galactofuranose; alpha-D-Xylose 1-phosphate; beta-L-Arabinose 1-phosphate; 1-Phospho-alpha-D-galacturonate; N-Acetyl-D-mannosamine 6-phosphate; N-Acetyl-alpha-D-glucosamine 1-phosphate; UDP-N-acetyl-3-(1-carboxyvinyl)-D-glucosamine; D-Glucuronate 1-phosphate; D-Glucosaminide; alpha-D-Glucosamine 1-phosphate; N-Acetyl-D-galactosamine 6-phosphate; D-Galactosamine 6-phosphate; UDP-6-sulfoquinovose; GDP-L-gulose; alpha-D-Arabinopyranose 1-phosphate; N-Acetylmuramic acid 6-phosphate; GDP-D-arabinopyranose; N-Acetyl-alpha-D-galactosamine 1-phosphate; UDP-L-arabinofuranose; 1,6-Anhydro-N-acetyl-beta-muramate; N-Acetylmuramic acid alpha-1-phosphate; alpha-D-Galactosamine 1-phosphate

## Modules complete in this genome
UDP-Glc biosynthesis, Glc => UDP-Glc (M00549)
UDP-Gal biosynthesis, Gal => UDP-Gal (M00554)
UDP-GlcNAc biosynthesis, prokaryotes, Fru-6P => UDP-GlcNAc (M00909)
UDP-MurNAc biosynthesis, Fru-6P => UDP-MurNAc (M00995)
UDP-Galf biosynthesis, UDP-Glc => UDP-Galf (M01004)
GDP-Man biosynthesis, Fru-6P => GDP-Man (M01000)

## Related pathways
Glycolysis / Gluconeogenesis; Pentose and glucuronate interconversions; Fructose and mannose metabolism; Galactose metabolism; Ascorbate and aldarate metabolism; Starch and sucrose metabolism; Streptomycin biosynthesis; Polyketide sugar unit biosynthesis; Acarbose and validamycin biosynthesis; Biosynthesis of various nucleotide sugars; Peptidoglycan biosynthesis
